Pyrimidine metabolism - Stereum hirsutum
KEGG pathway shs00240
Organism: Stereum hirsutum (Eukaryotes > Fungi > Basidiomycetes > Agaricomycetes)
Derived from the reference map by orthology, which does not show that the pathway is active here.
Class: Metabolism > Nucleotide metabolism

De novo pyrimidine biosynthesis, glutamine (+ PRPP) => UMP (module M00051, complete in this genome)
(1) L-Glutamine => Carbamoyl phosphate. 2 ATP + L-Glutamine + HCO3- + H2O <=> 2 ADP + Orthophosphate + L-Glutamate + Carbamoyl phosphate (R00575, EC 6.3.5.5). Catalysed by carbamoyl-phosphate synthase large subunit: STEHIDRAFT_100028; carbamoyl-phosphate synthase small subunit: STEHIDRAFT_63620; carbamoyl-phosphate synthase / aspartate carbamoyltransferase: STEHIDRAFT_169813.
(2) Carbamoyl phosphate => N-Carbamoyl-L-aspartate. Carbamoyl phosphate + L-Aspartate <=> Orthophosphate + N-Carbamoyl-L-aspartate (R01397, EC 2.1.3.2). Catalysed by carbamoyl-phosphate synthase / aspartate carbamoyltransferase: STEHIDRAFT_169813.
(3) N-Carbamoyl-L-aspartate <=> (S)-Dihydroorotate. (S)-Dihydroorotate + H2O <=> N-Carbamoyl-L-aspartate (R01993, EC 3.5.2.3). Catalysed by dihydroorotase: STEHIDRAFT_120638.
(4) (S)-Dihydroorotate <=> Orotate. (S)-Dihydroorotate + Fumarate <=> Orotate + Succinate (R01867, EC 1.3.98.1). Catalysed by dihydroorotate dehydrogenase (fumarate): STEHIDRAFT_144014. Alternatively: (S)-Dihydroorotate + Quinone <=> Orotate + Hydroquinone (R01868, EC 1.3.5.2). Catalysed by dihydroorotate dehydrogenase: STEHIDRAFT_108772.
(5) Orotate + 5-Phospho-alpha-D-ribose 1-diphosphate <=> Orotidine 5'-phosphate. Orotidine 5'-phosphate + Diphosphate <=> Orotate + 5-Phospho-alpha-D-ribose 1-diphosphate (R01870, EC 2.4.2.10). Catalysed by orotate phosphoribosyltransferase: STEHIDRAFT_103412.
(6) Orotidine 5'-phosphate => UMP. Orotidine 5'-phosphate <=> UMP + CO2 (R00965, EC 4.1.1.23). Catalysed by orotidine-5'-phosphate decarboxylase: STEHIDRAFT_110082.

Pyrimidine deoxyribonucleotide biosynthesis, UDP => dTTP (module M00938, complete in this genome)
(1) UDP => dUDP. dUDP + Thioredoxin disulfide + H2O <=> Thioredoxin + UDP (R02018, EC 1.17.4.1). Catalysed by ribonucleoside-diphosphate reductase subunit M1: STEHIDRAFT_105343, STEHIDRAFT_124967; ribonucleoside-diphosphate reductase subunit M2: STEHIDRAFT_114155, STEHIDRAFT_121432, STEHIDRAFT_167826, STEHIDRAFT_54000.
(2) dUDP <=> dUTP. ATP + dUDP <=> ADP + dUTP (R02331, EC 2.7.4.6). Catalysed by nucleoside-diphosphate kinase: STEHIDRAFT_75254.
(3) dUTP => dUMP. dUTP + H2O <=> dUMP + Diphosphate (R02100, EC 3.6.1.23). Catalysed by dUTP diphosphatase: STEHIDRAFT_81044.
(4) dUMP => dTMP. dUMP + 5,10-Methylenetetrahydrofolate <=> Dihydrofolate + dTMP (R02101, EC 2.1.1.45). Catalysed by thymidylate synthase: STEHIDRAFT_104373.
(5) dTMP => dTDP. ATP + dTMP <=> ADP + dTDP (R02094, EC 2.7.4.9). Catalysed by dTMP kinase: STEHIDRAFT_105474.
(6) dTDP <=> dTTP. ATP + dTDP <=> ADP + dTTP (R02093, EC 2.7.4.6). Catalysed by nucleoside-diphosphate kinase: STEHIDRAFT_75254.

Pyrimidine ribonucleotide biosynthesis, UMP => UDP/UTP,CDP/CTP (module M00052, complete in this genome)
(1) UMP <=> UDP. ATP + UMP <=> ADP + UDP (R00158, EC 2.7.4.14). Catalysed by UMP-CMP kinase: STEHIDRAFT_85028.
(2) UDP <=> UTP. ATP + UDP <=> ADP + UTP (R00156, EC 2.7.4.6). Catalysed by nucleoside-diphosphate kinase: STEHIDRAFT_75254.
(3) UTP => CTP. ATP + UTP + Ammonia <=> ADP + Orthophosphate + CTP (R00571, EC 6.3.4.2). Catalysed by CTP synthase: STEHIDRAFT_103463. Alternatively: ATP + UTP + L-Glutamine + H2O <=> ADP + Orthophosphate + CTP + L-Glutamate (R00573, EC 6.3.4.2). Catalysed by CTP synthase: STEHIDRAFT_103463.
(4) CTP <=> CDP. ATP + CDP <=> ADP + CTP (R00570, EC 2.7.4.6). Catalysed by nucleoside-diphosphate kinase: STEHIDRAFT_75254.

Deoxyribonucleotide biosynthesis, ADP/GDP/CDP/UDP => dATP/dGTP/dCTP/dUTP (module M00053, complete in this genome)
(1) ADP => dADP. dADP + Thioredoxin disulfide + H2O <=> Thioredoxin + ADP (R02017, EC 1.17.4.1). Catalysed by ribonucleoside-diphosphate reductase subunit M1: STEHIDRAFT_105343, STEHIDRAFT_124967; ribonucleoside-diphosphate reductase subunit M2: STEHIDRAFT_114155, STEHIDRAFT_121432, STEHIDRAFT_167826, STEHIDRAFT_54000.
(2) dADP => dATP. ATP + dADP <=> ADP + dATP (R01137, EC 2.7.4.6). Catalysed by nucleoside-diphosphate kinase: STEHIDRAFT_75254.
(3) New starting compound: GDP => dGDP. dGDP + Thioredoxin disulfide + H2O <=> GDP + Thioredoxin (R02019, EC 1.17.4.1). Catalysed by ribonucleoside-diphosphate reductase subunit M1: STEHIDRAFT_105343, STEHIDRAFT_124967; ribonucleoside-diphosphate reductase subunit M2: STEHIDRAFT_114155, STEHIDRAFT_121432, STEHIDRAFT_167826, STEHIDRAFT_54000.
(4) dGDP => dGTP. ATP + dGDP <=> ADP + dGTP (R01857, EC 2.7.4.6). Catalysed by nucleoside-diphosphate kinase: STEHIDRAFT_75254.
(5) New starting compound: CDP => dCDP. dCDP + Thioredoxin disulfide + H2O <=> Thioredoxin + CDP (R02024, EC 1.17.4.1). Catalysed by ribonucleoside-diphosphate reductase subunit M1: STEHIDRAFT_105343, STEHIDRAFT_124967; ribonucleoside-diphosphate reductase subunit M2: STEHIDRAFT_114155, STEHIDRAFT_121432, STEHIDRAFT_167826, STEHIDRAFT_54000.
(6) dCDP <=> dCTP. ATP + dCDP <=> ADP + dCTP (R02326, EC 2.7.4.6). Catalysed by nucleoside-diphosphate kinase: STEHIDRAFT_75254.
(7) New starting compound: UDP => dUDP. Reaction R02018 (STEHIDRAFT_105343, STEHIDRAFT_124967, STEHIDRAFT_114155, STEHIDRAFT_121432, STEHIDRAFT_167826, STEHIDRAFT_54000), as in step 1 of module M00938.
(8) dUDP <=> dUTP. Reaction R02331 (STEHIDRAFT_75254), as in step 2 of module M00938.

Further reactions
5,6-Dihydrouracil <=> 3-Ureidopropionate. 5,6-Dihydrouracil + H2O <=> 3-Ureidopropionate (R02269, EC 3.5.2.2). Catalysed by dihydropyrimidinase: STEHIDRAFT_172628.
(R)-5,6-Dihydrothymine <=> (R)-3-Ureidoisobutyrate. (R)-5,6-Dihydrothymine + H2O <=> (R)-3-Ureidoisobutyrate (R03055, EC 3.5.2.2). Catalysed by dihydropyrimidinase: STEHIDRAFT_172628.
3-Oxopropanoate => 3-Hydroxypropanoate. 3-Hydroxypropanoate + NADP+ <=> 3-Oxopropanoate + NADPH + H+ (R09289, EC 1.1.1.-). Catalysed by 3-hydroxy acid dehydrogenase / malonic semialdehyde reductase: STEHIDRAFT_74389.
Uracil => UMP. UMP + Diphosphate <=> Uracil + 5-Phospho-alpha-D-ribose 1-diphosphate (R00966, EC 2.4.2.9). Catalysed by uracil phosphoribosyltransferase: STEHIDRAFT_140092, STEHIDRAFT_55194.
UMP => Uridine. UMP + H2O <=> Uridine + Orthophosphate (R00963, EC 3.1.3.5). Catalysed by 5'-nucleotidase: STEHIDRAFT_65066; 5'/3'-nucleotidase: STEHIDRAFT_162418, STEHIDRAFT_97740.
Uridine => UMP. ATP + Uridine <=> ADP + UMP (R00964, EC 2.7.1.48). Catalysed by uridine kinase: STEHIDRAFT_49317.
Uridine => UMP. UTP + Uridine <=> UDP + UMP (R00967). Catalysed by uridine kinase: STEHIDRAFT_49317.
Uridine => UMP. GTP + Uridine <=> GDP + UMP (R00968, EC 2.7.1.48). Catalysed by uridine kinase: STEHIDRAFT_49317.
Uridine => UMP. ITP + Uridine <=> IDP + UMP (R00970). Catalysed by uridine kinase: STEHIDRAFT_49317.
Uridine => Uracil. Uridine + H2O <=> Uracil + D-Ribose (R01080, EC 3.2.2.3). Catalysed by uridine nucleosidase: STEHIDRAFT_155332.
Uridine => UMP. dGTP + Uridine <=> dGDP + UMP (R01880). Catalysed by uridine kinase: STEHIDRAFT_49317.
Uridine => UMP. dTTP + Uridine <=> dTDP + UMP (R02097). Catalysed by uridine kinase: STEHIDRAFT_49317.
Uridine => UMP. dCTP + Uridine <=> dCDP + UMP (R02327). Catalysed by uridine kinase: STEHIDRAFT_49317.
Uridine => UMP. dUTP + Uridine <=> dUDP + UMP (R02332). Catalysed by uridine kinase: STEHIDRAFT_49317.
UDP => UMP. UDP + H2O <=> UMP + Orthophosphate (R00155, EC 3.6.1.5). Catalysed by Golgi apyrase: STEHIDRAFT_42442.
dUMP => dUDP. ATP + dUMP <=> ADP + dUDP (R02098, EC 2.7.4.9). Catalysed by dTMP kinase: STEHIDRAFT_105474.
dUMP => Deoxyuridine. dUMP + H2O <=> Deoxyuridine + Orthophosphate (R02102, EC 3.1.3.5, 3.1.3.89). Catalysed by 5'-nucleotidase: STEHIDRAFT_65066; 5'/3'-nucleotidase: STEHIDRAFT_162418, STEHIDRAFT_97740; 5'-deoxynucleotidase: STEHIDRAFT_129372.
dTMP => Thymidine. dTMP + H2O <=> Thymidine + Orthophosphate (R01569, EC 3.1.3.5, 3.1.3.89). Catalysed by 5'-nucleotidase: STEHIDRAFT_65066; 5'/3'-nucleotidase: STEHIDRAFT_162418, STEHIDRAFT_97740; 5'-deoxynucleotidase: STEHIDRAFT_129372.
dTDP => dTMP. dTDP + H2O <=> dTMP + Orthophosphate (R02092, EC 3.6.1.5). Catalysed by Golgi apyrase: STEHIDRAFT_42442.
dTTP => dTDP. dTTP + H2O <=> dTDP + Orthophosphate (R02095, EC 3.6.1.5). Catalysed by Golgi apyrase: STEHIDRAFT_42442.
UTP => UDP. UTP + H2O <=> UDP + Orthophosphate (R00159, EC 3.6.1.5). Catalysed by Golgi apyrase: STEHIDRAFT_42442.
Cytosine => Uracil. Cytosine + H2O <=> Uracil + Ammonia (R00974, EC 3.5.4.1). Catalysed by cytosine/creatinine deaminase: STEHIDRAFT_63832.
Cytidine => CMP. ATP + Cytidine <=> ADP + CMP (R00513, EC 2.7.1.48). Catalysed by uridine kinase: STEHIDRAFT_49317.
CMP => Cytidine. CMP + H2O <=> Cytidine + Orthophosphate (R00511, EC 3.1.3.5). Catalysed by 5'-nucleotidase: STEHIDRAFT_65066; 5'/3'-nucleotidase: STEHIDRAFT_162418, STEHIDRAFT_97740.
Cytidine => CMP. UTP + Cytidine <=> UDP + CMP (R00516). Catalysed by uridine kinase: STEHIDRAFT_49317.
CMP <=> CDP. ATP + CMP <=> ADP + CDP (R00512, EC 2.7.4.14). Catalysed by UMP-CMP kinase: STEHIDRAFT_85028.
CDP => CMP. CDP + H2O <=> CMP + Orthophosphate (R00514, EC 3.6.1.5). Catalysed by Golgi apyrase: STEHIDRAFT_42442.
dCMP => dUMP. dCMP + H2O <=> dUMP + Ammonia (R01663, EC 3.5.4.12). Catalysed by dCMP deaminase: STEHIDRAFT_46902.
dCMP => Deoxycytidine. dCMP + H2O <=> Deoxycytidine + Orthophosphate (R01664, EC 3.1.3.5, 3.1.3.89). Catalysed by 5'-nucleotidase: STEHIDRAFT_65066; 5'/3'-nucleotidase: STEHIDRAFT_162418, STEHIDRAFT_97740; 5'-deoxynucleotidase: STEHIDRAFT_129372.
dCMP <=> dCDP. ATP + dCMP <=> ADP + dCDP (R01665, EC 2.7.4.14). Catalysed by UMP-CMP kinase: STEHIDRAFT_85028.
2'-Deoxy-5-hydroxymethylcytidine-5'-diphosphate => 2'-Deoxy-5-hydroxymethylcytidine-5'-triphosphate. 2'-Deoxy-5-hydroxymethylcytidine-5'-diphosphate + ATP <=> 2'-Deoxy-5-hydroxymethylcytidine-5'-triphosphate + ADP (R00139, EC 2.7.4.6). Catalysed by nucleoside-diphosphate kinase: STEHIDRAFT_75254.
Deoxycytidine => Deoxyuridine. Deoxycytidine + H2O <=> Deoxyuridine + Ammonia (R02485, EC 3.5.4.5). Catalysed by cytidine deaminase: STEHIDRAFT_172577.
Cytidine => CMP. GTP + Cytidine <=> GDP + CMP (R00517, EC 2.7.1.48). Catalysed by uridine kinase: STEHIDRAFT_49317.
Cytidine => CMP. dATP + Cytidine <=> dADP + CMP (R01548). Catalysed by uridine kinase: STEHIDRAFT_49317.
Cytidine => Uridine. Cytidine + H2O <=> Uridine + Ammonia (R01878, EC 3.5.4.5). Catalysed by cytidine deaminase: STEHIDRAFT_172577.
Cytidine => CMP. dGTP + Cytidine <=> dGDP + CMP (R02091). Catalysed by uridine kinase: STEHIDRAFT_49317.
Cytidine => CMP. dCTP + Cytidine <=> dCDP + CMP (R02371). Catalysed by uridine kinase: STEHIDRAFT_49317.
Cytidine => CMP. dUTP + Cytidine <=> dUDP + CMP (R02372). Catalysed by uridine kinase: STEHIDRAFT_49317.
CTP => CDP. CTP + H2O <=> CDP + Orthophosphate (R00569, EC 3.6.1.5). Catalysed by Golgi apyrase: STEHIDRAFT_42442.
5-Methylcytosine => Thymine. 5-Methylcytosine + H2O <=> Thymine + Ammonia (R01411, EC 3.5.4.1). Catalysed by cytosine/creatinine deaminase: STEHIDRAFT_63832.
3'-UMP => Uridine. 3'-UMP + H2O <=> Uridine + Orthophosphate (R01877, EC 3.1.3.6). Catalysed by 5'/3'-nucleotidase: STEHIDRAFT_162418, STEHIDRAFT_97740.
3'-CMP => Cytidine. 3'-CMP + H2O <=> Cytidine + Orthophosphate (R02370, EC 3.1.3.6). Catalysed by 5'/3'-nucleotidase: STEHIDRAFT_162418, STEHIDRAFT_97740.

Modules complete in this genome
De novo pyrimidine biosynthesis, glutamine (+ PRPP) => UMP (M00051)
Pyrimidine ribonucleotide biosynthesis, UMP => UDP/UTP,CDP/CTP (M00052)
Deoxyribonucleotide biosynthesis, ADP/GDP/CDP/UDP => dATP/dGTP/dCTP/dUTP (M00053)
Pyrimidine deoxyribonucleotide biosynthesis, UDP => dTTP (M00938)
